# Selenocompound metabolism - Mucilaginibacter gossypii
KEGG pathway mgos00450
Organism: Mucilaginibacter gossypii (Prokaryotes > Bacteria > Bacteroidota > Mucilaginibacter)
Genes are placed on KEGG's reference pathway by orthology. The organism may not use every step.
Class: Metabolism > Metabolism of other amino acids

[Reactions]
* L-Selenocysteine => L-Alanine + Hydrogen selenide. L-Selenocysteine + Reduced acceptor <=> Hydrogen selenide + L-Alanine + Acceptor (R03599, EC 4.4.1.16). Catalysed by cysteine desulfurase / selenocysteine lyase: DIU38_019295.
* Selenate => Adenylyl selenate. ATP + Selenate <=> Diphosphate + Adenylyl selenate (R04929, EC 2.7.7.4). Catalysed by sulfate adenylyltransferase subunit 1: cysN (DIU38_000480); sulfate adenylyltransferase subunit 2: cysD (DIU38_000485).
* Se-Methyl-L-selenocysteine => Methaneselenol. Se-Methyl-L-selenocysteine + H2O <=> Pyruvate + Ammonia + Methaneselenol (R09366, EC 4.4.1.1). Catalysed by cystathionine gamma-lyase: DIU38_018235.
* L-Selenocysteine => L-Selenocystathionine. O-Phosphorylhomoserine + L-Selenocysteine <=> L-Selenocystathionine + Orthophosphate (R04944, EC 2.5.1.48). Catalysed by cystathionine gamma-synthase: DIU38_010645.
* Selenohomocysteine => L-Selenomethionine. Selenohomocysteine + 5-Methyltetrahydropteroyltri-L-glutamate <=> L-Selenomethionine + Tetrahydropteroyltri-L-glutamate (R09365, EC 2.1.1.13, 2.1.1.14). Catalysed by 5-methyltetrahydrofolate--homocysteine methyltransferase: metH (DIU38_025430); 5-methyltetrahydropteroyltriglutamate--homocysteine methyltransferase: metE (DIU38_007825).
* L-Selenomethionine => Methaneselenol. L-Selenomethionine + H2O <=> Methaneselenol + Ammonia + 2-Oxobutanoate (R04770, EC 4.4.1.1). Catalysed by cystathionine gamma-lyase: DIU38_018235.
* L-Selenomethionine => Selenomethionyl-tRNA(Met). ATP + L-Selenomethionine + tRNA(Met) <=> AMP + Diphosphate + Selenomethionyl-tRNA(Met) (R04773, EC 6.1.1.10). Catalysed by methionyl-tRNA synthetase: metG (DIU38_023535).
* L-Selenocysteine => L-Selenocystathionine. O-Succinyl-L-homoserine + L-Selenocysteine <=> L-Selenocystathionine + Succinate (R04946, EC 2.5.1.48). Catalysed by cystathionine gamma-synthase: DIU38_010645.
* Selenite => Hydrogen selenide. Hydrogen selenide + 3 NADP+ + 3 H2O <=> Selenite + 3 NADPH + 5 H+ (R03596, EC 1.8.1.9). Catalysed by thioredoxin reductase (NADPH): DIU38_002415, trxB (DIU38_010335), DIU38_029765.
* Methylselenic acid => Methaneselenol. 2 NADPH + 2 H+ + Methylselenic acid <=> 2 NADP+ + 2 H2O + Methaneselenol (R09372, EC 1.8.1.9). Catalysed by thioredoxin reductase (NADPH): DIU38_002415, trxB, DIU38_029765.
